UMP biosynthesis via de novo pathway in Nomascus leucogenys

Class: Pyrimidine metabolism. Proteins placed by automatic annotation (unreviewed entries).

Sub-pathway: (S)-dihydroorotate from bicarbonate
Step 2 of 3: aspartate carbamoyltransferase (EC 2.1.3.2); carbamoyl-phosphate synthase (glutamine-hydrolyzing) (EC 6.3.5.5); dihydroorotase (EC 3.5.2.3); carbamoyl-phosphate synthase (ammonia) (EC 6.3.4.16); glutaminase (EC 3.5.1.2). Genes: CAD (G1QSG4)
  carbamoyl phosphate + L-aspartate = N-carbamoyl-L-aspartate + phosphate + H(+) [RHEA:20013]
  hydrogencarbonate + L-glutamine + 2 ATP + H2O = carbamoyl phosphate + L-glutamate + 2 ADP + phosphate + 2 H(+) [RHEA:18633]
  (S)-dihydroorotate + H2O = N-carbamoyl-L-aspartate + H(+) [RHEA:24296]
  hydrogencarbonate + NH4(+) + 2 ATP = carbamoyl phosphate + 2 ADP + phosphate + 2 H(+) [RHEA:18029]
  L-glutamine + H2O = L-glutamate + NH4(+) [RHEA:15889]

Sub-pathway: orotate from (S)-dihydroorotate (quinone route)
Step 1 of 1: dihydroorotate dehydrogenase (quinone) (EC 1.3.5.2). Genes: DHODH (G1R149)
  (S)-dihydroorotate + a quinone = orotate + a quinol [RHEA:30187]

Sub-pathway: UMP from orotate
Step 2 of 2: orotidine-5'-phosphate decarboxylase (EC 4.1.1.23); orotate phosphoribosyltransferase (EC 2.4.2.10). Genes: UMPS (G1QIP9)
  orotidine 5'-phosphate + H(+) = UMP + CO2 [RHEA:11596]
  orotidine 5'-phosphate + diphosphate = orotate + 5-phospho-alpha-D-ribose 1-diphosphate [RHEA:10380]
